methylglyoxal degradation VIII

Organism: Oryza glaberrima
Source: OglaberrimaCyc enzyme list, placed on PMN pathways by enzyme name (computationally predicted pathway/genome database)

Reactions in order:
1. methylglyoxal + glutathione => (R)-S-lactoylglutathione (EC 4.4.1.5; GLYOXI-RXN)
   enzyme: glyoxalase I, encoded by ORGLA04G0254700, ORGLA04G0172600, ORGLA08G0045700, ORGLA02G0110000, ORGLA05G0090200, ORGLA05G0068800
2. (R)-S-lactoylglutathione + H2O => H+ + glutathione + (R)-lactate (EC 3.1.2.6; GLYOXII-RXN)
   enzyme: Hydroxyacylglutathione hydrolase, encoded by ORGLA07G0231000, ORGLA09G0129300, ORGLA03G0155000
3. (R)-lactate + 2 oxidized c-type cytochrome => pyruvate + 2 reduced c-type cytochrome + 2 H+ (EC 1.1.2.4; D-LACTATE-DEHYDROGENASE-CYTOCHROME-RXN)
   enzyme: lactate dehydrogenase, encoded by ORGLA07G0033900, ORGLA07G0034000

Genes (11): ORGLA04G0254700, ORGLA04G0172600, ORGLA08G0045700, ORGLA02G0110000, ORGLA05G0090200, ORGLA05G0068800, ORGLA07G0231000, ORGLA09G0129300, ORGLA03G0155000, ORGLA07G0033900, ORGLA07G0034000

Identifier: PWY-5386-1
Synonyms: glyoxalase pathway; methylglyoxal catabolism
Pathway class: Aldehyde Degradation; Methylglyoxal Detoxification
Evidence in the reference record: computational, experimental
References: PMID 8824231, 9261170

Summary (from the reference record of this pathway):
Methylglyoxal is toxic compound that is formed as a by-product of glycolysis from triose phosphates through the action of triose-phosphate isomerase. One route by which methylglyoxal can be catabolized is a glyoxalase system in which methylglyoxal is condensed with glutathione to give S-D-lactoylglutathione by the action of glyoxalase I (GLO1) [PMID 8824231], and the glutathione thiolester is then hydrolyzed to lactic acid and glutathione by glyoxalase II (GLO2 and GLO4) [PMID 9261170]. The GLO2 gene is expressed on both glucose and glycerol and the active Glo2p protein is localized in the cytoplasm. The GLO4 gene is only active on glycerol and the active Glo4p is localized in the mitochondrial matrix [PMID 9261170]. Deletion of either GLO1 or GLO2 and GLO4 results in increased sensitivity to exogenous methylglyoxal [PMID 8824231][PMID 9261170].
